# Glycosaminoglycan biosynthesis - keratan sulfate - Lutra lutra (Eurasian river otter)
KEGG pathway llv00533
Organism: Lutra lutra (Eurasian river otter) (Eukaryotes > Animals > Mammals > Carnivora)
Genes are placed on KEGG's reference pathway by orthology. The organism may not use every step.
Class: Metabolism > Glycan biosynthesis and metabolism

## Genes
  FUT8 (125104213): alpha-(1,6)-fucosyltransferase isoform X1 [K00717; EC 2.4.1.68]
  B3GNT2 (125109694): N-acetyllactosaminide beta-1,3-N-acetylglucosaminyltransferase 2 [K00741; EC 2.4.1.149]
  ST3GAL1 (125096805): LOW QUALITY PROTEIN: CMP-N-acetylneuraminate-beta-galactosamide-alpha-2, 3-sialyltransferase 1-like [K00780; EC 2.4.3.2, 2.4.3.4]
  ST3GAL3 (125098477): CMP-N-acetylneuraminate-beta-1,4-galactoside alpha-2,3-sialyltransferase isoform X1 [K00781; EC 2.4.3.6]
  CHST1 (125079027): carbohydrate sulfotransferase 1 [K01022; EC 2.8.2.21]
  ST3GAL2 (125089102): CMP-N-acetylneuraminate-beta-galactosamide- alpha-2,3-sialyltransferase 2 [K03368; EC 2.4.3.2, 2.4.3.4]
  CHST2 (125098341): carbohydrate 6-sulfotransferase 2 [K04745; EC 2.8.2.-]
  CHST4 (125088812): carbohydrate 6-sulfotransferase 4 [K04746; EC 2.8.2.-]
  B4GALT1 (125083661): beta-1,4-galactosyltransferase 1 [K07966; EC 2.4.1.22, 2.4.1.90, 2.4.1.38, 2.4.1.-]
  B4GALT2 (125098178): beta-1,4-galactosyltransferase 2 isoform X1 [K07967; EC 2.4.1.22, 2.4.1.90, 2.4.1.38, 2.4.1.-]
  B4GALT3 (125085767): LOW QUALITY PROTEIN: beta-1,4-galactosyltransferase 3-like [K07968; EC 2.4.1.90, 2.4.1.38, 2.4.1.-]
  B4GALT4 (125097716): beta-1,4-galactosyltransferase 4 [K07969; EC 2.4.1.90, 2.4.1.275, 2.4.1.-]
  B3GNT7 (125096102): beta-1,3-N-acetylglucosaminyltransferase 7 [K09664; EC 2.4.1.-]
  CHST6 (125089887): carbohydrate 6-sulfotransferase 6 [K09671; EC 2.8.2.-]
